Carbohydrate-active enzymes of one genome, by CAZy family (locus or protein name [GenBank protein]).
Glycoside Hydrolases (GH) in 13 proteins; GlycosylTransferases (GT) in 22 proteins; Polysaccharide Lyases (PL) in 1 proteins; Carbohydrate Esterases (CE) in 2 proteins; Carbohydrate-Binding Modules (CBM) in 5 proteins

GH1 (2): SAO46_02097 (LacG) [AUG74493.1]; SAO46_00209 [AUG72685.1]
GH13 (2): SAO46_00473 [AUG72942.1]; SAO46_01420 (MalA) [AUG73872.1]
GH32 (1): SAO46_01941 (ScrB) [AUG74352.1]
GH73 (3): SAO46_02535 [AUG74927.1]; SAO46_01669 [AUG74120.1]; SAO46_00957 (Atl_1) [AUG73417.1]
GH170 (1): SAO46_00139 [AUG72617.1]
GHnc (4): SAO46_00311 [AUG72784.1]; SAO46_01810 (YqbO) [AUG74221.1]; SAO46_02460 [AUG74852.1]; SAO46_01999 [AUG74405.1]
GT2 (5): SAO46_02557 [AUG74948.1]; SAO46_00704 [AUG73169.1]; SAO46_00643 (TagX) (fragment) [AUG73108.1]; SAO46_00199 [AUG72675.1]; SAO46_02453 (CrtQ) [AUG74845.1]
GT4 (7): SAO46_00565 [AUG73030.1]; SAO46_02539 (GftA) [AUG74931.1]; SAO46_00940 (fragment) [AUG73400.1]; SAO46_00079 [AUG72558.1]; SAO46_01376 [AUG73828.1]; SAO46_00566 [AUG73031.1]; SAO46_00110 [AUG72588.1]
GT8 (1): SAO46_02538 (Gtf2) (fragment) [AUG74930.1]
GT26 (1): SAO46_00639 (TagA) [AUG73104.1]
GT28 (3): SAO46_00920 [AUG73383.1]; SAO46_01337 [AUG73791.1]; SAO46_00992 (MurG) [AUG73451.1]
GT51 (3): SAO46_01627 [AUG74079.1]; SAO46_01794 [AUG74206.1]; SAO46_01368 (Pbp2) [AUG73820.1]
GT119 (2): SAO46_01030 [AUG73488.1]; SAO46_01988 [AUG74394.1]
PL8 (1): SAO46_02109 (HylB) [AUG74505.1]
CE4 (1): SAO46_02559 (fragment) [AUG74950.1]
CE9 (1): SAO46_00701 [AUG73166.1]
CBM50 (3): SAO46_01396 (EbpS) [AUG73848.1]; SAO46_00060 (SpA) [AUG72539.1]; SAO46_01167 (LytN) [AUG73624.1]
CBM50+CBM50 (1): SAO46_00667 [AUG73132.1]
CBM50+CBM50+CBM50 (1): SAO46_00462 [AUG72932.1]

The entry described above is Staphylococcus aureus O46.